EMBL GEMs Haloactinobacterium album DSM 21368: Nucleotide Metabolism
Organism: Haloactinobacterium album DSM 21368
3 reactions and 3 genes.
The model file names no subsystems; reactions are grouped by the subsystem or pathway that their identifiers have in BiGG, VMH, KEGG or MetaCyc, so a group may be only a fragment of its pathway.

1. Adenylate kinase (Inorganic triphosphate), EC 2.7.4.3
   AMP + Inorganic triphosphate <-> ADP + Diphosphate  (cytosol)
   Genes: WP_089771364.1

2. CTP synthase  NH3, EC 6.3.4.2
   ATP + Ammonium + UTP -> ADP + CTP + 2 H+ + Phosphate  (cytosol)
   Genes: WP_089772987.1

3. 5-Methylcytosine aminohydrolase, EC 3.5.4.1
   H+ + H2O + 5-Methylcytosine <-> Ammonium + Thymine  (cytosol)
   Genes: WP_089774253.1

Genes: WP_089771364.1, WP_089772987.1, WP_089774253.1